Organism: Chlamydomonas reinhardtii
Source: MapMan bin assignment (PLAZA 5.0)

Protein factor (1):
- CHLRE_16g656250v5 (uncharacterized protein)

Protein factor (1):
CHLRE_09g401300v5

Regulator (1):
CHLRE_01g028200v5

Accessory protein activities (2):
CHLRE_07g351000v5, CHLRE_16g670300v5

MapMan bin: RNA processing > pre-mRNA splicing > U2-type-intron-specific major spliceosome > U1 small nuclear ribonucleoprotein particle (snRNP)
Identifier: 16.2.1.1
Parent bin: RNA processing > pre-mRNA splicing > U2-type-intron-specific major spliceosome
Child terms with annotated genes: RNA processing > pre-mRNA splicing > U2-type-intron-specific major spliceosome > U1 small nuclear ribonucleoprotein particle (snRNP) > protein factor (U1-70K) (1); RNA processing > pre-mRNA splicing > U2-type-intron-specific major spliceosome > U1 small nuclear ribonucleoprotein particle (snRNP) > protein factor (U1C) (1); RNA processing > pre-mRNA splicing > U2-type-intron-specific major spliceosome > U1 small nuclear ribonucleoprotein particle (snRNP) > pre-mRNA splicing regulator (DDX5) (1); RNA processing > pre-mRNA splicing > U2-type-intron-specific major spliceosome > U1 small nuclear ribonucleoprotein particle (snRNP) > accessory protein activities (2)
